Betaine biosynthesis via choline pathway in Blastobotrys ciferrii

Class: Amine and polyamine biosynthesis. Proteins placed by automatic annotation (unreviewed entries).

Sub-pathway: betaine aldehyde from choline (monooxygenase route)
Step 1 of 1: choline monooxygenase (EC 1.14.15.7). Genes: TRICI_006214 (A0A642UJT3), TRICI_005241 (A0A642UZE1), TRICI_004244 (A0A642V0V8), TRICI_001172 (A0A642VCR6)
  choline + 2 reduced [2Fe-2S]-[ferredoxin] + O2 + 2 H(+) = betaine aldehyde hydrate + 2 oxidized [2Fe-2S]-[ferredoxin] + H2O [RHEA:17769]
